# Arginine and proline metabolism - Desulfitobacterium dehalogenans
KEGG pathway ddh00330
Organism: Desulfitobacterium dehalogenans (Prokaryotes > Bacteria > Clostridia > Desulfitobacterium)
Projected from a reference pathway through KEGG orthologs, so not all of it need apply to this organism.
Class: Metabolism > Amino acid metabolism

Polyamine biosynthesis, arginine => agmatine => putrescine => spermidine (module M00133, complete in this genome)
Step 1: L-Arginine => Agmatine. L-Arginine <=> Agmatine + CO2 (R00566, EC 4.1.1.19). Catalysed by arginine decarboxylase: Desde_0050, Desde_0163; arginine decarboxylase: Desde_1491.
Step 2: Agmatine => Putrescine. Agmatine + H2O <=> Putrescine + Urea (R01157, EC 3.5.3.11). Catalysed by agmatinase: Desde_0155.
Step 3: New starting compound: S-Adenosyl-L-methionine => S-Adenosylmethioninamine. S-Adenosyl-L-methionine + H+ <=> S-Adenosylmethioninamine + CO2 (R00178, EC 4.1.1.50). Catalysed by S-adenosylmethionine decarboxylase: Desde_1160, Desde_2811.
Step 4: S-Adenosylmethioninamine + Putrescine => Spermidine. S-Adenosylmethioninamine + Putrescine <=> 5'-Methylthioadenosine + Spermidine (R01920, EC 2.5.1.16). Catalysed by spermidine synthase: Desde_0164, Desde_0981.

Proline biosynthesis, glutamate => proline (module M00015, complete in this genome)
Step 1: L-Glutamate => L-Glutamyl 5-phosphate. ATP + L-Glutamate <=> ADP + L-Glutamyl 5-phosphate (R00239, EC 2.7.2.11). Catalysed by glutamate 5-kinase: Desde_1989.
Step 2: L-Glutamyl 5-phosphate => L-Glutamate 5-semialdehyde. L-Glutamate 5-semialdehyde + Orthophosphate + NADP+ <=> L-Glutamyl 5-phosphate + NADPH + H+ (R03313, EC 1.2.1.41). Catalysed by glutamate-5-semialdehyde dehydrogenase: Desde_1990.
Step 3: L-Glutamate 5-semialdehyde <=> (S)-1-Pyrroline-5-carboxylate. L-Glutamate 5-semialdehyde <=> (S)-1-Pyrroline-5-carboxylate + H2O (R03314). Non-enzymatic.
Step 4: (S)-1-Pyrroline-5-carboxylate <=> L-Proline. L-Proline + NADP+ <=> (S)-1-Pyrroline-5-carboxylate + NADPH + H+ (R01251, EC 1.5.1.2). Catalysed by pyrroline-5-carboxylate reductase: Desde_1988.

Further reactions
- N4-Acetylaminobutanal => 4-Acetamidobutanoate. N4-Acetylaminobutanal + NAD+ + H2O <=> 4-Acetamidobutanoate + NADH + H+ (R05050, EC 1.2.1.3). Catalysed by aldehyde dehydrogenase (NAD+): Desde_0807, Desde_1614.
- (S)-1-Pyrroline-5-carboxylate <=> L-Proline. L-Proline + NAD+ <=> (S)-1-Pyrroline-5-carboxylate + NADH + H+ (R01248, EC 1.5.1.2). Catalysed by pyrroline-5-carboxylate reductase: Desde_1988.
- L-Arginine => L-Ornithine. L-Arginine + H2O <=> L-Ornithine + Urea (R00551, EC 3.5.3.1). Catalysed by arginase: Desde_0628.
- 4-Aminobutyraldehyde => 4-Aminobutanoate. 4-Aminobutyraldehyde + NADP+ + H2O <=> 4-Aminobutanoate + NADPH + H+ (R01986, EC 1.2.1.3). Catalysed by aldehyde dehydrogenase (NAD+): Desde_0807, Desde_1614.
- 4-Aminobutyraldehyde => 4-Aminobutanoate. 4-Aminobutyraldehyde + NAD+ + H2O <=> 4-Aminobutanoate + NADH + H+ (R02549, EC 1.2.1.3). Catalysed by aldehyde dehydrogenase (NAD+): Desde_0807, Desde_1614.
- Agmatine => N1-[(S)-3-amino-3-carboxypropyl]agmatine. N1-[(S)-3-amino-3-carboxypropyl]agmatine + NADP+ + H2O <=> Agmatine + L-Aspartate 4-semialdehyde + NADPH + H+ (R13291, EC 1.5.1.55). Catalysed by carboxyaminopropylagmatine dehydrogenase: Desde_1444.
- N1-[(S)-3-amino-3-carboxypropyl]agmatine => N1-(3-Aminopropyl)agmatine. N1-[(S)-3-amino-3-carboxypropyl]agmatine <=> N1-(3-Aminopropyl)agmatine + CO2 (R13284, EC 4.1.1.127). Catalysed by carboxyaminopropylagmatine decarboxylase: Desde_1445.
- N-Methylhydantoin <=> N-Carbamoylsarcosine. ATP + N-Methylhydantoin + 2 H2O <=> ADP + Orthophosphate + N-Carbamoylsarcosine (R03187, EC 3.5.2.14). Catalysed by N-methylhydantoinase A: Desde_1893; N-methylhydantoinase B: Desde_1894.
- L-1-Pyrroline-3-hydroxy-5-carboxylate => Hydroxyproline. Hydroxyproline + NAD+ <=> L-1-Pyrroline-3-hydroxy-5-carboxylate + NADH + H+ (R03291, EC 1.5.1.2). Catalysed by pyrroline-5-carboxylate reductase: Desde_1988.
- L-1-Pyrroline-3-hydroxy-5-carboxylate => Hydroxyproline. Hydroxyproline + NADP+ <=> L-1-Pyrroline-3-hydroxy-5-carboxylate + NADPH + H+ (R03293, EC 1.5.1.2). Catalysed by pyrroline-5-carboxylate reductase: Desde_1988.
- L-erythro-4-Hydroxyglutamate => (4R)-4-Hydroxy-2-oxoglutarate. L-erythro-4-Hydroxyglutamate + 2-Oxoglutarate <=> (4R)-4-Hydroxy-2-oxoglutarate + L-Glutamate (R05052, EC 2.6.1.1). Catalysed by aspartate aminotransferase: Desde_1844.
- L-erythro-4-Hydroxyglutamate => (4R)-4-Hydroxy-2-oxoglutarate. D-Aspartate + (4R)-4-Hydroxy-2-oxoglutarate <=> Oxaloacetate + L-erythro-4-Hydroxyglutamate (R05053, EC 2.6.1.21). Catalysed by D-alanine transaminase: Desde_3807.

Other genes on the map
- Desde_4173: hypothetical protein [K28013; EC 4.3.1.12]

Modules complete in this genome
- Polyamine biosynthesis, arginine => agmatine => putrescine => spermidine (M00133)
- Proline biosynthesis, glutamate => proline (M00015)
